L-kynurenine degradation in Fonsecaea erecta

Class: Amino-acid degradation. Proteins placed by automatic annotation (unreviewed entries).

Sub-pathway: L-alanine and anthranilate from L-kynurenine
Step 1 of 1: kynureninase (EC 3.7.1.3). Genes: BNA5 (AYL99_04924, A0A178ZJR8)
  3-hydroxy-L-kynurenine + H2O = 3-hydroxyanthranilate + L-alanine + H(+) [RHEA:25143]
  L-kynurenine + H2O = anthranilate + L-alanine + H(+) [RHEA:16813]
